AGORA2 Capnocytophaga ochracea str Holt 25: Fructose and mannose metabolism
Organism: Capnocytophaga ochracea str Holt 25
15 reactions and 18 genes.

reaction | equation | compartment | EC | gene rule | PMID
D-Fructose 1-Phosphate D-Glyceraldehyde-3-Phosphate-Lyase | D-Fructose 1-phosphate ⇌ Dihydroxyacetone phosphate + D-Glyceraldehyde | cytosol | 4.1.2.13 | HMPREF1319_RS05945 | -
Fructose-2, 6-Bisphosphate 2-Phosphatase | beta-D-fructofuranose 2,6-bisphosphate(4-) + Water → D-Fructose 6-phosphate + hydrogenphosphate | cytosol | 3.1.3.46 | HMPREF1319_RS00805 or HMPREF1319_RS00810 | -
ADP:D-fructose-6-phosphate 1-phosphotransferase | ADP + D-Fructose 6-phosphate ⇌ AMP + D-Fructose 1,6-bisphosphate + proton | cytosol | - | HMPREF1319_RS01315 | -
ITP:D-fructose-6-phosphate 1-phosphotransferase | D-Fructose 6-phosphate + ITP(3-) ⇌ D-Fructose 1,6-bisphosphate + proton + IDP(3-) | cytosol | - | HMPREF1319_RS09865 or HMPREF1319_RS09650 | -
Mannose-6-Phosphate Isomerase | D-Mannose 6-phosphate ⇌ D-Fructose 6-phosphate | cytosol | 5.3.1.8 | HMPREF1319_RS08395 or WP_002673737.1 | -
UTP:D-Fructose-6-Phosphate 1-Phosphotransferase | D-Fructose 6-phosphate + UTP → D-Fructose 1,6-bisphosphate + proton + UDP | cytosol | - | HMPREF1319_RS09865 or HMPREF1319_RS09650 | -
mannose-1-phosphate guanylyltransferase | GTP + proton + D-Mannose 1-phosphate → GDP-alpha-D-mannose(2-) + Diphosphate | cytosol | 2.7.7.13 | WP_002671844.1 or WP_002671844.1 | -
GDP-D-Mannose Dehydratase | GDP-alpha-D-mannose(2-) → GDP-4-dehydro-6-deoxy-alpha-D-mannose(2-) + Water | cytosol | 4.2.1.47 | HMPREF1319_RS02350 or WP_002674243.1 | -
GDP-L-Fucose Synthase | GDP-4-dehydro-6-deoxy-alpha-D-mannose(2-) + proton + Nicotinamide adenine dinucleotide phosphate - reduced → GDP-L-fucose(2-) + Nicotinamide adenine dinucleotide phosphate | cytosol | 1.1.1.271 | HMPREF1319_RS02345 | -
Mannose-1-Phosphate Guanylyltransferase (GDP) | GDP + proton + D-Mannose 1-phosphate → GDP-alpha-D-mannose(2-) + hydrogenphosphate | cytosol | 2.7.7.22 | HMPREF1319_RS08135 or HMPREF1319_RS08135 | -
Phosphomannomutase | D-Mannose 1-phosphate ⇌ D-Mannose 6-phosphate | cytosol | 5.4.2.8 | HMPREF1319_RS10505 | -
salicylaldehyde:NAD+ oxidoreductase | Water + Nicotinamide adenine dinucleotide + Salicylaldehyde ⇌ 2 proton + Nicotinamide adenine dinucleotide - reduced + Salicylic acid, o-Hydroxybenzoic acid | cytosol | - | HMPREF1319_RS05450 or WP_002671810.1 | -
xylose isomerase | D-glucose ⇌ D-Fructose | cytosol | 5.3.1.5 | WP_002674386.1 or HMPREF1319_RS05280 | -
Hexokinase (D-Fructose:ATP) | ATP + D-Fructose → ADP + D-Fructose 6-phosphate + proton | cytosol | 2.7.1.1, 2.7.1.4 | - | -
UTP:D-Tagatose 6-phosphate 1-phosphotransferase | D-Tagatose 6-phosphate + UTP ⇌ proton + D-Tagatose 1,6-biphosphate + UDP | cytosol | - | HMPREF1319_RS09650 or HMPREF1319_RS09865 | -

Genes: HMPREF1319_RS01315, HMPREF1319_RS05945, HMPREF1319_RS00805, HMPREF1319_RS00810, HMPREF1319_RS02345, HMPREF1319_RS02350, WP_002674243.1, HMPREF1319_RS09865, HMPREF1319_RS09650, WP_002671844.1, HMPREF1319_RS08135, HMPREF1319_RS08395, WP_002673737.1, HMPREF1319_RS10505, HMPREF1319_RS05450, WP_002671810.1, WP_002674386.1, HMPREF1319_RS05280